# D-Amino acid metabolism - Selenomonas sp. oral taxon 920
KEGG pathway selt00470
Organism: Selenomonas sp. oral taxon 920 (Prokaryotes > Bacteria > other Bacillota > Selenomonas)
Projected from a reference pathway through KEGG orthologs, so not all of it need apply to this organism.
Class: Metabolism > Metabolism of other amino acids

## Reactions
- L-Alanine <=> D-Alanine (R00401, EC 5.1.1.1). Catalysed by alanine racemase: BCS37_03195.
- D-Alanine => D-Alanyl-D-alanine. ATP + 2 D-Alanine <=> ADP + Orthophosphate + D-Alanyl-D-alanine (R01150, EC 6.3.2.4). Catalysed by D-alanine-D-alanine ligase: BCS37_02845.
- D-Glutamate => UDP-N-acetylmuramoyl-L-alanyl-D-glutamate. ATP + UDP-N-acetylmuramoyl-L-alanine + D-Glutamate <=> ADP + Orthophosphate + UDP-N-acetylmuramoyl-L-alanyl-D-glutamate (R02783, EC 6.3.2.9). Catalysed by UDP-N-acetylmuramoylalanine--D-glutamate ligase: BCS37_02835.
- N-Acetyl-D-glutamate <=> N-Acetyl-L-glutamate (R13097, EC 5.1.1.25). Catalysed by L-Ala-D/L-Glu epimerase / N-acetyl-D-glutamate racemase: BCS37_07870.
- L-Glutamate <=> D-Glutamate (R00260, EC 5.1.1.3). Catalysed by glutamate racemase: BCS37_07975.
- LL-2,6-Diaminoheptanedioate <=> meso-2,6-Diaminoheptanedioate (R02735, EC 5.1.1.7). Catalysed by diaminopimelate epimerase: BCS37_08900.
- meso-2,6-Diaminoheptanedioate => L-Lysine. meso-2,6-Diaminoheptanedioate <=> L-Lysine + CO2 (R00451, EC 4.1.1.20). Catalysed by diaminopimelate decarboxylase: BCS37_09785.
